Transport of the SLBP independent Mature mRNA

Organism: Schizosaccharomyces pombe
Source: Reactome R-SPO-159227

Inferred computationally, by protein orthology, from the curated human pathway; names of forms and residue numbers follow that pathway's proteins.

Parent pathway: Transport of Mature mRNAs Derived from Intronless Transcripts

Steps in order:

Step 1: Docking of Mature Histone mRNA complex:TAP at the NPC
Inputs: ALYREF (SPBC106.12c) + mex67 + Mature intronless transcript derived Histone pre-mRNA:CBC complex
Outputs: Mature Intronless Transcript Derived Histone mRNA:TAP:Aly/Ref complex + Cap Binding Complex (CBC)
Location: nucleoplasm
Activators (+): Nuclear Pore Complex (NPC) [nuclear envelope]
Where:
  Mature intronless transcript derived Histone pre-mRNA:CBC complex = complex of Mature Intronless transcript derived Histone mRNA, Cap Binding Complex (CBC)
  Cap Binding Complex (CBC) = complex of NCBP2 (cbc2), cbc1
  Mature Intronless Transcript Derived Histone mRNA:TAP:Aly/Ref complex = complex of ALYREF (SPBC106.12c), Mature Intronless transcript derived Histone mRNA, mex67
  Nuclear Pore Complex (NPC) = complex of 8 sbp1, 16 seh1, 16 amo1, 8 Ghost homologue of NUP153, 8 nup189(1-863), 32 Nup93 complex, 16 Ghost homologue of NUP210, 16 nup184, 48 RAE1, 8 Ghost homologue of AAAS, 32 Nup107-160 complex, 32 cut11, 32 nup82, 8 Ghost homologue of NUP214, 32 nup61, 16 alm1, 16 Ghost homologue of POM121, 32 Nup62 Complex
  Nup93 complex = complex of mug87, nup40, nup186, NUP155 (SPAC890.06)
  Nup107-160 complex = complex of SEC13, nup120, seh1, nup189(1-880), NUP43 (SPAC1A6.02), NUP107, NUP37 (SPAC4F10.18), nup131, NUP85
  Nup62 Complex = complex of nsp1, nup44, nup45
Evidence (PubMed): 2017161
Followed by: step 2

Step 2: Transport of the Mature Intronless Transcript Derived Histone mRNA:TAP:Aly/Ref Complex through the NPC
Inputs: Mature Intronless Transcript Derived Histone mRNA:TAP:Aly/Ref complex [nucleoplasm]
Outputs: Mature Intronless Transcript Derived Histone mRNA:TAP:Aly/Ref Complex [cytosol]
Activators (+): Nuclear Pore Complex (NPC) [nuclear envelope]
Where:
  Mature Intronless Transcript Derived Histone mRNA:TAP:Aly/Ref Complex = complex of Mature intronless transcript derived Histone mRNA, mex67, ALYREF (SPBC106.12c)
Evidence (PubMed): 23804756, 2017161
Followed by: step 3

Step 3: Release of the SLBP independent Histone mRNA from the NPC
Inputs: tif452 + Mature Intronless Transcript Derived Histone mRNA:TAP:Aly/Ref Complex
Outputs: mex67 + ALYREF (SPBC106.12c) + Mature SLBP independent Histone mRNA:eIF4E complex
Location: cytosol
Activators (+): Nuclear Pore Complex (NPC) [nuclear envelope]
Where:
  Mature SLBP independent Histone mRNA:eIF4E complex = complex of Mature intronless transcript derived Histone mRNA, tif452
Evidence (PubMed): 12003494, 20129943, 22732409

Members (29): SPAC1A6.02, SPAC4F10.18, SPAC890.06, SPBC106.12c, alm1, amo1, cbc1, cbc2, cut11, mex67, mug87, nsp1, nup107, nup120, nup131, nup184, nup186, nup189, nup40, nup44, nup45, nup61, nup82, nup85, rae1, sbp1, sec13, seh1, tif452